Organism: Niastella yeongjuensis. Proteins placed by automatic annotation (unreviewed entries).

Sub-pathway: FAD from FMN
Step 1 of 1: FAD synthase (EC 2.7.7.2); riboflavin kinase (EC 2.7.1.26). Genes: A4H97_21795 (A0A1V9F8L1)
  FMN + ATP + H(+) = FAD + diphosphate [RHEA:17237]
  riboflavin + ATP = FMN + ADP + H(+) [RHEA:14357]

Pathway: FAD biosynthesis (cofactor biosynthesis) in Niastella yeongjuensis.
